EMBL GEMs Cellulomonas marina CGMCC 4 6945, a genome-scale metabolic model of Cellulomonas marina CGMCC 4 6945: subsystems with one or two reactions
The model file names no subsystems; reactions are grouped by the subsystem or pathway that their identifiers have in BiGG, VMH, KEGG or MetaCyc, so a group may be only a fragment of its pathway.

1. 4-Aminobutyraldehyde:NAD+ oxidoreductase, EC 1.2.1.3
   4-Aminobutanal + H2O + NADP+ → 4-Aminobutanoate + 2 H+ + NADPH  (cytosol)
   Genes: WP_090032602.1
Subsystem: Urea cycle and metabolism of amino groups

1. Phosphoacetylglucosamine mutase, EC 5.4.2.3
   N-Acetyl-D-glucosamine 6-phosphate ⇌ N-Acetyl-D-glucosamine 1-phosphate  (cytosol)
   Genes: WP_090031991.1
Subsystem: Aminosugars metabolism

1. Acetolactate decarboxylase, EC 4.1.1.5
   (S)-2-Acetolactate + H+ → CO2 + R Acetoin  (cytosol)
Subsystem: Carbohydrate Metabolism

1. Acyl-CoA dehydrogenase (butanoyl-CoA), EC 1.3.99.2
   Crotonoyl-CoA + H+ + NADH → Butanoyl-CoA + NAD+  (cytosol)
   Genes: WP_090033465.1
2. Fatty acid  CoA ligase  tetradecanoate
   ATP + CoA + Tetradecanoate (n-C14:0) → AMP + Diphosphate + Tetradecanoyl-CoA (n-C14:0CoA)  (cytosol)
   Genes: WP_090032060.1 or WP_090032893.1
Subsystem: Fatty Acid Degradation

1. Acetyl-CoA synthase (propionate), EC 6.2.1.17
   ATP + CoA + Propionate (n-C3:0) → AMP + Propanoyl-CoA + Diphosphate  (cytosol)
   Genes: WP_090031729.1
2. (S)-Methylmalonate semialdehyde:NAD+ oxidoreductase (CoA-propanoylating), EC 1.2.1.27
   CoA + NAD+ + (S)-Methylmalonate semialdehyde → CO2 + NADH + Propanoyl-CoA  (cytosol)
   Genes: WP_090031239.1
Subsystem: Propanoate metabolism

1. Acylphosphatase (2), EC 3.6.1.7
   Acetyl phosphate + H2O → Acetate + H+ + Phosphate  (cytosol)
   Genes: WP_090029850.1
Subsystem: Pyruvate Met

1. Adenosine kinase
   Adenosine + DGTP → AMP + DGDP + H+  (cytosol)
Subsystem: Purine synthesis

1. Phosphoribosylaminoimidazole carboxylase, EC 4.1.1.21
   5-amino-1-(5-phospho-D-ribosyl)imidazole + CO2 ⇌ 5-amino-1-(5-phospho-D-ribosyl)imidazole-4-carboxylate + H+  (cytosol)
   Genes: WP_090031355.1 and WP_090031356.1
Subsystem: IMP Biosynthesis

1. S-adenosylmethione:2-demthylmenaquinone methyltransferase (menaquinone 8)
   2-Demethylmenaquinone 8 + S-Adenosyl-L-methionine + H+ → S-Adenosyl-L-homocysteine + Menaquinol 8  (cytosol)
   Genes: WP_090031819.1
Subsystem: Ubiquinone Biosynthesis

1. Betaine-aldehyde dehydrogenase, EC 1.2.1.8
   Betaine aldehyde + H2O + NAD+ → Glycine betaine + 2 H+ + NADH  (cytosol)
   Genes: WP_090029917.1
2. Glycine-cleavage complex, EC 1.4.4.2
   Glycine + H+ + Lipoylprotein → CO2 + S Aminomethyldihydrolipoylprotein  (cytosol)
   Genes: WP_090032450.1
Subsystem: Glycine, serine and threonine metabolism

1. Betaine-aldehyde dehydrogenase, EC 1.2.1.8
   Betaine aldehyde + H2O + NADP+ → Glycine betaine + 2 H+ + NADPH  (cytosol)
   Genes: WP_090029917.1
Subsystem: Alternate Carbon and Nitrogen source, Amines and Polyamines Metabolism

1. Beta-glucosidase, EC 3.2.1.74
   H2O + Cellobiose → 2 D-Glucose  (cytosol)
   Genes: WP_090032968.1
2. Alpha glucosidase, EC 3.2.1.20
   H2O + Maltose → 2 D-Glucose  (cytosol)
   Genes: WP_090031115.1 or WP_090033013.1
Subsystem: Starch and sucrose metabolism

1. Benzaldehyde dehydrogenase, EC 1.2.1.29
   H2O + NAD+ + Benzaldehyde → 2 H+ + NADH + Benzoate  (cytosol)
   Genes: WP_090029917.1
2. VNDH 2, EC 1.2.1.64
   H2O + NAD+ + 4-Hydroxybenzaldehyde → 4-Hydroxybenzoate + 2 H+ + NADH  (cytosol)
   Genes: WP_090029917.1
Subsystem: Aromatic Compound degradation

1. Choline dehydrogenase, EC 1.1.1.1
   Choline + NAD+ → Betaine aldehyde + H+ + NADH  (cytosol)
2. NH4OH dissociation
   H+ + Ammonium hydroxide ⇌ H2O + Ammonium  (cytosol)
Subsystem: Other Amino Acid Metabolism

1. Deoxyadenosine kinase, EC 2.7.1.76
   ATP + Deoxyadenosine → ADP + DAMP + H+  (cytosol)
2. Nucleoside diphosphate kinase  ATPIDP, EC 2.7.4.6
   ATP + IDP → ADP + ITP  (cytosol)
   Genes: WP_090030098.1
Subsystem: Purine metabolism

1. Dihydroneopterin aldolase
   Dihydroneopterin → Glycolaldehyde + 2 Amino 4 hydroxy 6 hydroxymethyl 7 8 dihydropteridine  (cytosol)
Subsystem: Folate biosynthesis

1. DHORD3, EC 1.3.3.1
   (S)-Dihydroorotate + Menaquinone 6 ⇌ Orotate + Menaquinol 6  (cytosol)
   Genes: WP_090030667.1
Subsystem: UTP/CTP de novo Synthesis

1. GTP cyclohydrolase II
   GTP + 3 H2O → Formate + 2 H+ + Diphosphate + 2 5 Diamino 6 hydroxy 4 5 phosphoribosylamino pyrimidine  (cytosol)
   Genes: WP_090031000.1
2. Diaminohydroxyphosphoribosylaminopyrimidine deaminase
   H+ + H2O + 2 5 Diamino 6 hydroxy 4 5 phosphoribosylamino pyrimidine → 5-Amino-6-(5'-phosphoribosylamino)uracil + Ammonium  (cytosol)
   Genes: WP_090030999.1
Subsystem: Riboflavin metabolism

1. 3-hydroxyacyl-CoA dehydratase (3-hydroxyisobutyryl-CoA) (mitochondria), EC 4.2.1.17
   H2O + 2-Methylprop-2-enoyl-CoA → (S)-3-Hydroxyisobutyryl-CoA  (cytosol)
Subsystem: Valine, leucine and isoleucine degradation

1. Formate dehydrogenase, EC 1.2.1.2
   Formate + NAD+ → CO2 + NADH  (cytosol)
   Genes: WP_090032520.1 and WP_090032522.1
Subsystem: Methane metabolism

1. Formate Dehydrogenase(Ferredoxin dependent)
   CO2 + H+ + Ferredoxin (reduced form 4:2) → Formate + Ferredoxin (oxidized form 4:2)  (cytosol)
   Genes: WP_090030937.1
2. 5,10-methylenetetrahydrofolate reductase (Ferredoxin) Electron bifurcating
   H+ + 5,10-Methylenetetrahydrofolate + 2 NADH + Ferredoxin (oxidized form 4:2) ⇌ 5-Methyltetrahydrofolate + 2 NAD+ + Ferredoxin (reduced form 4:2)  (cytosol)
Subsystem: Wood Ljungadhl Pathway

1. Ferredoxin---NADP+ reductase, EC 1.18.1.2
   H+ + NADP+ + 2 Reduced ferredoxin ⇌ NADPH + 2 Oxidized ferredoxin  (cytosol)
Subsystem: Photosynthesis

1. D-galactarte transport via proton symport, reversible
   D-Galactarate [extracellular space] + H+ [extracellular space] ⇌ D-Galactarate [cytosol] + H+ [cytosol]
Subsystem: Putative Transporters

1. Glycine cleavage complex, EC 2.1.2.10
   5,6,7,8-Tetrahydrofolate + S Aminomethyldihydrolipoylprotein → 5,10-Methylenetetrahydrofolate + Ammonium + Dihydrolipolprotein  (cytosol)
   Genes: WP_090032451.1
Subsystem: One carbon pool by folate

1. Glucan hydrolysis by beta-1,4- and beta-1,3 glucosidase
   3 H2O + Beta-1,3/1,4-glucan (Barley, n=4, Glc beta1->3,4 Glc) → 4 D-Glucose  (cytosol)
   Genes: WP_090032968.1
2. Glucan hydrolysis by beta-1,4- and beta-1,3 glucosidase
   5 H2O + Beta-1,3/1,4-glucan (Barley, n=6, Glc beta1->3,4 Glc) → 6 D-Glucose  (cytosol)
   Genes: WP_090032968.1
Subsystem: Glucan Metabolism

1. D glutamate transport in via proton symport
   H+ [extracellular space] + D-Glutamate [extracellular space] → D-Glutamate [cytosol] + H+ [cytosol]
Subsystem: DGLU transport

1. Glycolate oxidase, EC 1.1.3.15
   Glycolate + O2 → Glyoxylate + Hydrogen peroxide  (cytosol)
   Genes: WP_090031097.1 or WP_090033623.1
2. Glyoxylate oxidase
   Glyoxylate + H2O + NAD+ → 2 H+ + NADH + Oxalate  (cytosol)
   Genes: WP_090032602.1
Subsystem: Glyoxylate and dicarboxylate metabolism

1. Glycerate kinase, EC 2.7.1.31
   ATP + (R)-Glycerate → 3-Phospho-D-glycerate + ADP + H+  (cytosol)
   Genes: WP_090030676.1 or WP_090031296.1
Subsystem: Glyoxylate Metabolism

1. 2-hydroxyhepta-2,4-diene-1,7-dioate isomerase
   2-Hydroxyhepta-2-4-dienedioate ⇌ 2-Oxohept-3-ene-1,7-dioate  (cytosol)
   Genes: WP_090032840.1
2. 2-oxo-hept-3-ene-1,7-dioate hydratase, EC 4.2.1.-
   H2O + 2-Oxohept-3-ene-1,7-dioate → 2,4-Dihydroxyhept-2-enedioate  (cytosol)
Subsystem: Tyrosine metabolism

1. Isobutyryl-CoA mutase, EC 5.4.99.13
   Butanoyl-CoA ⇌ Isobutyryl-CoA  (cytosol)
2. Inositol 2-dehydrogenase, EC 1.1.1.18
   Myo-Inositol + NAD+ → H+ + NADH + 2-Inosose  (cytosol)
   Genes: WP_090031326.1 or WP_090031439.1 or WP_090033343.1
Subsystem: Central Metabolism

1. Potassium transport out via proton antiport
   Potassium [cytosol] + H+ [extracellular space] → H+ [cytosol] + Potassium [extracellular space]
   Genes: WP_090032537.1 or WP_090032541.1 or WP_090032543.1 or WP_090032730.1
2. Nitrite transport, extracellular
   Nitrite [cytosol] → Nitrite [extracellular space]
   Genes: WP_090033723.1
Subsystem: Channel-type facilitator

1. LDH D1
   D-Lactate + Menaquinone 6 → Pyruvate + Menaquinol 6  (cytosol)
Subsystem: Respiratory chain

1. Laminaribiase
   H2O + Laminaribiose → 2 D-Glucose  (cytosol)
   Genes: WP_090032968.1
Subsystem: Laminarine Metabolism

1. Myo Inositol 1 phosphate synthase, EC 5.5.1.4
   D-Glucose 6-phosphate → 1D-myo-Inositol 1-phosphate  (cytosol)
   Genes: WP_090032702.1
Subsystem: Inositol phosphate metabolism

1. Methylmalonate-semialdehyde dehydrogenase (propanol), EC 1.2.1.87
   CoA + NAD+ + Propanal ⇌ H+ + NADH + Propanoyl-CoA  (cytosol)
   Genes: WP_090031239.1
Subsystem: 1 2 Propanediol Catabolism

1. Methylmalonate-semialdehyde dehydrogenase (malonic semialdehyde), EC 1.2.1.27
   CoA + Malonate semialdehyde + NAD+ → Acetyl-CoA + CO2 + NADH  (cytosol)
   Genes: WP_090031239.1
Subsystem: Inositol Metabolism

1. MOTS
   Maltoheptaose → Maltooligosyltrehalose  (cytosol)
   Genes: WP_090030800.1
2. MOTH
   H2O + Maltooligosyltrehalose → Maltopentaose + Trehalose  (cytosol)
   Genes: WP_090030971.1
Subsystem: Sugar Metabolism

1. NADH dehydrogenase  Menaquinone 7  no proton
   H+ + NADH + Menaquinone 7 → NAD+ + Menaquinol 7  (cytosol)
   Genes: WP_090031466.1
2. Nitrate reductase
   2 H+ [cytosol] + Nitrate [cytosol] + Menaquinol 7 [cytosol] → H2O [cytosol] + Nitrite [cytosol] + 2 H+ [extracellular space] + Menaquinone 7 [cytosol]
Subsystem: Membrane bioenergetics

1. Nicotinate-mononucleotide adenylyltransferase, EC 6.3.5.1
   ATP + Deamino-NAD+ + L-Glutamine + H2O → AMP + L-Glutamate + H+ + NAD+ + Diphosphate  (cytosol)
   Genes: WP_090030945.1
2. Nicotinamide ribonucleotide phosphohydrolase, EC 3.1.3.5
   H2O + NMN → Phosphate + N Ribosylnicotinamide C11H15N2O5  (cytosol)
Subsystem: NAD Metabolism

1. NAPRTase, EC 2.4.2.11
   H+ + Nicotinate + 5-Phospho-alpha-D-ribose 1-diphosphate → Nicotinate D-ribonucleotide + Diphosphate  (cytosol)
   Genes: WP_090029887.1
Subsystem: Nicotinate and nicotinamide metabolism

1. Ammomnium proton dissociation
   H+ + Ammonia ⇌ Ammonium  (cytosol)
   Genes: none (spontaneous)
Subsystem: Other

1. Nucleoside-triphosphatase (ATP), EC 3.6.4.9
   ATP + H2O → ADP + H+ + Phosphate  (cytosol)
   Genes: WP_090029764.1 or WP_090033175.1 or WP_090033824.1 or WP_090034132.1
2. ATP maintenance requirement, EC 3.6.1.15, 3.6.1.3, 3.6.1.5
   ATP + H2O → ADP + H+ + Phosphate  (cytosol)
   Genes: none (spontaneous)
Subsystem: Biomass and maintenance functions

1. PUTA3, EC 1.2.1.88
   L-Glutamate 5-semialdehyde + H2O + NAD+ → L-Glutamate + 2 H+ + NADH  (cytosol)
   Genes: WP_090029917.1 or WP_090031110.1
2. Ornithine transacetylase, EC 2.3.1.35
   N2-Acetyl-L-ornithine + L-Glutamate ⇌ N-Acetyl-L-glutamate + Ornithine  (cytosol)
   Genes: WP_090029822.1 or WP_090030329.1
Subsystem: Amino Acid Metabolism

1. Phenylacetic acid transport via outer membrane porin
   Phenylacetic acid [extracellular space] ⇌ Phenylacetic acid [periplasm]
   Genes: WP_090030650.1
Subsystem: Aromatic Acid Breakdown

1. Pyruvate dehydrogenase (lipoamide), EC 1.2.4.1
   H+ + Pyruvate + Lipoamide → CO2 + S-Acetyldihydrolipoamide  (cytosol)
   Genes: WP_090032833.1 or (WP_090032622.1 and WP_090032623.1)
2. Pyruvate dehydrogenase (dihydrolipoamide) reversible, EC 2.3.1.12
   CoA + S-Acetyldihydrolipoamide ⇌ Acetyl-CoA + Dihydrolipoamide  (cytosol)
Subsystem: Gluconeogenesis

1. Polyphosphate kinase
   ATP + Diphosphate → ADP + Inorganic triphosphate  (cytosol)
   Genes: WP_090031721.1 or WP_090033503.1
2. Polyphosphate kinase
   ATP + Phosphate → ADP + Diphosphate  (cytosol)
   Genes: WP_090033503.1
Subsystem: Respiration

1. 4'-Phosphopantothenate:L-cysteine ligase, EC 6.3.2.5
   D-4'-Phosphopantothenate + ATP + L-Cysteine → N-((R)-4-Phosphopantothenoyl)-L-cysteine + AMP + H+ + Diphosphate  (cytosol)
   Genes: WP_090030909.1
Subsystem: CoA Biosynthesis

1. Pyridoxine oxidase, EC 1.4.3.5
   O2 + Pyridoxine → Hydrogen peroxide + Pyridoxal  (cytosol)
   Genes: WP_090030430.1
Subsystem: Vitamin B6 metabolism

1. Pyridoxal oxidase, EC 1.4.3.5
   2 Hydrogen peroxide + Pyridoxamine → 2 H2O + Ammonium + 0.5 O2 + Pyridoxal  (cytosol)
   Genes: WP_090030430.1
Subsystem: Pyridoxine Metabolism

1. Raffinose hydrolyzing enzyme, EC 3.2.1.26
   H2O + Raffinose → D-Fructose + Melibiose  (cytosol)
   Genes: WP_090029877.1
Subsystem: Raffinose Metabolism

1. Raffinose hydrolase, EC 3.2.1.26
   H2O + Raffinose → D-Fructose + Melibiose  (periplasm)
   Genes: WP_090029877.1
Subsystem: Alternate Carbon source

1. Sulfate adenylyltransferase, EC 2.7.7.4
   ATP + H+ + Sulfate → Adenosine 5'-phosphosulfate + Diphosphate  (cytosol)
   Genes: WP_090031974.1 and WP_090031976.1
Subsystem: Nucleotides

1. D sorbitol transport in via proton symport
   H+ [extracellular space] + D-Sorbitol [extracellular space] → H+ [cytosol] + D-Sorbitol [cytosol]
Subsystem: Secondary transporters

1. SHCHCS
   Isochorismate + Succinic semialdehyde → 2-Succinyl-6-hydroxy-2,4-cyclohexadiene-1-carboxylate + Pyruvate  (cytosol)
   Genes: WP_090031810.1
2. SHCHF2
   Fe2+ + Sirohydrochlorin 2 → 2 H+ + Siroheme  (cytosol)
   Genes: WP_090030813.1
Subsystem: Cofactor Metabolism

1. Sucrose phosphate synthase, EC 2.4.1.14
   D-Fructose 6-phosphate + UDPglucose → H+ + Sucrose 6-phosphate + UDP  (cytosol)
   Genes: WP_090034350.1
Subsystem: Glycogen and sucrose metabolism

1. Succinyl-coA reductase (NADPH), EC 1.2.1.76
   H+ + NADPH + Succinyl-CoA ⇌ CoA + NADP+ + Succinic semialdehyde  (cytosol)
   Genes: WP_090030199.1
Subsystem: Oxidoreduction of electron transfer metabolites

1. Succinate dehydrogenase cytochrome b
   FADH2 + Ubiquinone → FAD + Ubiquinol  (cytosol)
   Genes: WP_090034592.1
Subsystem: Energy Metabolism

1. Succinate:fumarate antiporter
   Succinate [cytosol] + Fumarate [extracellular space] ⇌ Fumarate [cytosol] + Succinate [extracellular space]
Subsystem: FUM transport

1. DTDP-4-dehydrorhamnose reductase, EC 1.1.1.133
   DTDP-L-rhamnose + NADP+ ⇌ DTDP-4-dehydro-6-deoxy-L-mannose + H+ + NADPH  (cytosol)
   Genes: WP_090030344.1
Subsystem: Lipopolysaccharide biosynthesis

1. Hydrogen peroxide reductase (thioredoxin), EC 1.11.1.16
   Hydrogen peroxide + Reduced thioredoxin → 2 H2O + Oxidized thioredoxin  (cytosol)
   Genes: WP_090029900.1 and WP_090030416.1
Subsystem: Cofactor and Prosthetic Group Metabolism

1. Tryptophan transaminase, EC 2.6.1.27
   2-Oxoglutarate + L-Tryptophan ⇌ L-Glutamate + Indolepyruvate  (cytosol)
   Genes: WP_090030949.1 or WP_090030983.1 or WP_090032412.1 or WP_090032713.1
Subsystem: Tryptophan metabolism

1. VanillinNAD oxidoreductase, EC 1.2.1.67
   H2O + NAD+ + Vanillin → 2 H+ + NADH + Vanillate  (cytosol)
   Genes: WP_090029917.1
Subsystem: Aromatic Compounds Degradation, B Ketoadipate pathway